L-histidine biosynthesis in Polynucleobacter arcticus

Class: Amino-acid biosynthesis. Proteins placed by automatic annotation (unreviewed entries).

Sub-pathway: L-histidine from 5-phospho-alpha-D-ribose 1-diphosphate
Step 1 of 9: ATP phosphoribosyltransferase (EC 2.4.2.17). Genes: hisG (DN92_00535, A0A6M9PK71)
  1-(5-phospho-beta-D-ribosyl)-ATP + diphosphate = 5-phospho-alpha-D-ribose 1-diphosphate + ATP [RHEA:18473]
Step 2 of 9: phosphoribosyl-ATP diphosphatase (EC 3.6.1.31). Genes: hisE (DN92_00585, A0A6M9PU48)
  1-(5-phospho-beta-D-ribosyl)-ATP + H2O = 1-(5-phospho-beta-D-ribosyl)-5'-AMP + diphosphate + H(+) [RHEA:22828]
Step 3 of 9: phosphoribosyl-AMP cyclohydrolase (EC 3.5.4.19); phosphoribosyl-ATP diphosphatase (EC 3.6.1.31). Genes: hisI (DN92_00580, A0A6M9PPB6)
  1-(5-phospho-beta-D-ribosyl)-5'-AMP + H2O = 1-(5-phospho-beta-D-ribosyl)-5-[(5-phospho-beta-D-ribosylamino)methylideneamino]imidazole-4-carboxamide [RHEA:20049]
  1-(5-phospho-beta-D-ribosyl)-ATP + H2O = 1-(5-phospho-beta-D-ribosyl)-5'-AMP + diphosphate + H(+) [RHEA:22828]
Step 4 of 9: 1-(5-phosphoribosyl)-5-[(5-phosphoribosylamino)methylideneamino]imidazole-4-carboxamide isomerase (EC 5.3.1.16). Genes: hisA (DN92_00560, A0A6M9PUK6)
  1-(5-phospho-beta-D-ribosyl)-5-[(5-phospho-beta-D-ribosylamino)methylideneamino]imidazole-4-carboxamide = 5-[(5-phospho-1-deoxy-D-ribulos-1-ylimino)methylamino]-1-(5-phospho-beta-D-ribosyl)imidazole-4-carboxamide [RHEA:15469]
Step 5 of 9: imidazole glycerol-phosphate synthase (EC 4.3.2.10). Genes: hisF (DN92_00565, A0A6M9PCK6)
  5-[(5-phospho-1-deoxy-D-ribulos-1-ylimino)methylamino]-1-(5-phospho-beta-D-ribosyl)imidazole-4-carboxamide + L-glutamine = D-erythro-1-(imidazol-4-yl)glycerol 3-phosphate + 5-amino-1-(5-phospho-beta-D-ribosyl)imidazole-4-carboxamide + L-glutamate + H(+) [RHEA:24793]
Step 5 of 9: imidazole glycerol-phosphate synthase (EC 4.3.2.10); glutaminase (EC 3.5.1.2). Genes: hisH (DN92_00555, A0A6M9PIA1)
  5-[(5-phospho-1-deoxy-D-ribulos-1-ylimino)methylamino]-1-(5-phospho-beta-D-ribosyl)imidazole-4-carboxamide + L-glutamine = D-erythro-1-(imidazol-4-yl)glycerol 3-phosphate + 5-amino-1-(5-phospho-beta-D-ribosyl)imidazole-4-carboxamide + L-glutamate + H(+) [RHEA:24793]
  L-glutamine + H2O = L-glutamate + NH4(+) [RHEA:15889]
Step 6 of 9: imidazoleglycerol-phosphate dehydratase (EC 4.2.1.19). Genes: hisB (DN92_00550, A0A6M9PGT2)
  D-erythro-1-(imidazol-4-yl)glycerol 3-phosphate = 3-(imidazol-4-yl)-2-oxopropyl phosphate + H2O [RHEA:11040]
Step 7 of 9: histidinol-phosphate transaminase (EC 2.6.1.9). Genes: hisC (DN92_00545, A0A6M9PAE3), hisC (DN92_08260, A0A6M9PNQ9)
  L-histidinol phosphate + 2-oxoglutarate = 3-(imidazol-4-yl)-2-oxopropyl phosphate + L-glutamate [RHEA:23744]
Step 9 of 9: histidinol dehydrogenase (EC 1.1.1.23). Genes: hisD (DN92_00540, A0A6M9PGX4)
  L-histidinol + 2 NAD(+) + H2O = L-histidine + 2 NADH + 3 H(+) [RHEA:20641]

Not placed at a step:
Other members. Genes: hisZ (DN92_06345, A0A6M9PXK3)
